Phenylacetate degradation in Anoxybacteroides amylolyticum

Class: Aromatic compound metabolism. Proteins placed by automatic annotation (unreviewed entries).

Member: phenylacetate--CoA ligase (EC 6.2.1.30). Genes: GFC30_1757 (A0A160F151)
  2-phenylacetate + ATP + CoA = phenylacetyl-CoA + AMP + diphosphate [RHEA:20956]
